A KEGG organism pathway
Organism: Edaphobacter sp. 12200R-103 (Prokaryotes > Bacteria > Acidobacteriota > Edaphobacter)
Projected from a reference pathway through KEGG orthologs, so not all of it need apply to this organism.

Reactions:
* 5-Oxopentanoate <=> Glutarate. 5-Oxopentanoate + NAD+ + H2O <=> Glutarate + NADH + H+ (R02401, EC 1.2.1.20). Catalysed by succinate-semialdehyde dehydrogenase / glutarate-semialdehyde dehydrogenase: GWR55_18945.
* (S)-2-Hydroxyglutarate => 2-Oxoglutarate. (S)-2-Hydroxyglutarate + Quinone <=> 2-Oxoglutarate + Hydroquinone (R12217, EC 1.1.5.13). Catalysed by (S)-2-hydroxyglutarate dehydrogenase: lhgO (GWR55_02345).
* Acetoacetyl-CoA => Acetyl-CoA. 2 Acetyl-CoA <=> CoA + Acetoacetyl-CoA (R00238, EC 2.3.1.9). Catalysed by acetyl-CoA C-acetyltransferase: GWR55_09185.
* Enzyme N6-(dihydrolipoyl)lysine => Enzyme N6-(lipoyl)lysine. Enzyme N6-(dihydrolipoyl)lysine + NAD+ <=> Enzyme N6-(lipoyl)lysine + NADH + H+ (R07618, EC 1.8.1.4). Catalysed by dihydrolipoyl dehydrogenase: lpdA (GWR55_14080).

The pathway described above: Lysine degradation - Edaphobacter sp. 12200R-103
KEGG pathway eda00310
Class: Metabolism > Amino acid metabolism
